A KEGG organism pathway
Organism: Cyanobium sp. NIES-981 (Prokaryotes > Bacteria > Cyanobacteriota > Cyanobium)
Derived from the reference map by orthology, which does not show that the pathway is active here.

[Reactions]
  di-trans,poly-cis-Undecaprenyl diphosphate => di-trans,poly-cis-Undecaprenyl phosphate. di-trans,poly-cis-Undecaprenyl diphosphate + H2O <=> di-trans,poly-cis-Undecaprenyl phosphate + Orthophosphate (R05627, EC 3.6.1.27). Catalysed by undecaprenyl-diphosphatase: uppP (CBM981_3098).
  UDP-N-acetyl-D-glucosamine + di-trans,poly-cis-Undecaprenyl phosphate => N-Acetyl-alpha-D-glucosaminyl-diphospho-ditrans,octacis-undecaprenol. UDP-N-acetyl-D-glucosamine + di-trans,poly-cis-Undecaprenyl phosphate <=> N-Acetyl-alpha-D-glucosaminyl-diphospho-ditrans,octacis-undecaprenol + UMP (R12859, EC 2.7.8.33). Catalysed by UDP-GlcNAc:undecaprenyl-phosphate/decaprenyl-phosphate GlcNAc-1-phosphate transferase: CBM981_1985.
  N-Acetyl-alpha-D-glucosaminyl-diphospho-ditrans,octacis-undecaprenol + UDP-N-acetyl-D-mannosamine => N-Acetyl-beta-D-mannosaminyl-(1->4)-N-acetyl-alpha-D-glucosaminyl-diphospho-ditrans,octacis-undecaprenol. UDP-N-acetyl-D-mannosamine + N-Acetyl-alpha-D-glucosaminyl-diphospho-ditrans,octacis-undecaprenol <=> N-Acetyl-beta-D-mannosaminyl-(1->4)-N-acetyl-alpha-D-glucosaminyl-diphospho-ditrans,octacis-undecaprenol + UDP (R06129, EC 2.4.1.187). Catalysed by N-acetylglucosaminyldiphosphoundecaprenol N-acetyl-beta-D-mannosaminyltransferase: rffM (CBM981_2002).

[Other genes on the map]
  lytR (CBM981_1203): putative LytR-membrane bound transcriptional regulator [K01005; EC 2.7.8.-]
  CBM981_2429: Transcriptional regulator [K01005; EC 2.7.8.-]

This pathway is Teichoic acid biosynthesis - Cyanobium sp. NIES-981.
KEGG pathway cyi00552
Class: Metabolism > Glycan biosynthesis and metabolism
